Gut microbiome atlas model msp_0617: Steroid hormone biosynthesis
Organism: unclassified Sutterellaceae (metagenomic species pangenome msp_0617)
4 reactions.
The model file names no subsystems; reactions are grouped by the subsystem or pathway that their identifiers have in BiGG, VMH, KEGG or MetaCyc, so a group may be only a fragment of its pathway.

- NADH + H+ + Urocortisone → NAD + Cortolone in the cytosol. Cortolone:NAD+ oxidoreductase (EC 1.1.1.53), no gene assigned.
- NADH + H+ + Urocortisol → NAD + Cortol in the cytosol. Cortol:NAD+ oxidoreductase (EC 1.1.1.53), no gene assigned.
- NADH + H+ + 5beta-Pregnane-3alpha,21-diol-11,20-dione → NAD + 3alpha,20alpha,21-Trihydroxy-5beta-pregnane-11-one in the cytosol. 3alpha,20alpha,21-Trihydroxy-5beta-pregnane-11-one:NAD+ (EC 1.1.1.53), no gene assigned.
- NADH + H+ + 3alpha-Hydroxy-5beta-pregnane-20-one → NAD + Diol in the cytosol. Pregnanediol:NAD+ oxidoreductase (EC 1.1.1.53), no gene assigned.